Organism: Zopfia rhizophila CBS 207.26. Proteins placed by automatic annotation (unreviewed entries).

Sub-pathway: phosphatidylethanolamine from CDP-diacylglycerol
Step 1 of 2: CDP-diacylglycerol--serine O-phosphatidyltransferase (EC 2.7.8.8). Genes: K469DRAFT_703382 (A0A6A6D6G8)
  a CDP-1,2-diacyl-sn-glycerol + L-serine = a 1,2-diacyl-sn-glycero-3-phospho-L-serine + CMP + H(+) [RHEA:16913]
Step 2 of 2: phosphatidylserine decarboxylase (EC 4.1.1.65). Genes: PSD1 (K469DRAFT_710517, A0A6A6DVJ1), PSD2 (K469DRAFT_699807, A0A6A6EJW0)
  a 1,2-diacyl-sn-glycero-3-phospho-L-serine + H(+) = a 1,2-diacyl-sn-glycero-3-phosphoethanolamine + CO2 [RHEA:20828]

Not placed at a step:
Other members. Genes: K469DRAFT_707829 (A0A6A6E6W1), K469DRAFT_554415 (A0A6A6ENR7)

Pathway: phosphatidylethanolamine biosynthesis (phospholipid metabolism) in Zopfia rhizophila CBS 207.26.
